One subsystem of EMBL GEMs Desulfatibacillum aliphaticivorans DSM 15576, a genome-scale metabolic model of Desulfatibacillum aliphaticivorans DSM 15576: 21 reactions and 14 genes.
The model file names no subsystems; reactions are grouped by the subsystem or pathway that their identifiers have in BiGG, VMH, KEGG or MetaCyc, so a group may be only a fragment of its pathway.

1. 1,3-propanediol transporter via diffusion (extracellular to periplasm)
   1,3-Propanediol [extracellular space] <-> 1,3-Propanediol [periplasm]

2. 3-methylbutanoic acid transport via diffusion (extracellular to periplasm)
   3-Methylbutanoic acid [extracellular space] <-> 3-Methylbutanoic acid [periplasm]
   Genes: WP_028314940.1 or WP_084511313.1

3. Fatty acid (dodecanoate) transport via facilitated irreversible diffusion (extracellular to periplasm)
   Dodecanoate (n-C12:0) [extracellular space] -> Dodecanoate (n-C12:0) [periplasm]
   Genes: WP_012609437.1 or WP_084511600.1

4. Fe-enterobactin transport via ton system (extracellular)
   Fe-enterobactin [extracellular space] + H+ [periplasm] -> H+ [cytosol] + Fe-enterobactin [periplasm]
   Genes: WP_015947893.1 and WP_028316444.1 and WP_051327146.1

5. Guanine transport via diffusion (extracellular to periplasm)
   Guanine [extracellular space] <-> Guanine [periplasm]
   Genes: WP_028314940.1 or WP_084511313.1

6. Hexadecanoate transport via facilitated irreversible diffusion (extracellular to periplasm)
   Hexadecanoate (n-C16:0) [extracellular space] -> Hexadecanoate (n-C16:0) [periplasm]
   Genes: WP_012609437.1 or WP_084511600.1

7. Hexadecenoate transport via facilitated irreversible diffusion (extracellular to periplasm)
   Hexadecenoate (n-C16:1) [extracellular space] -> Hexadecenoate (n-C16:1) [periplasm]
   Genes: WP_012609437.1 or WP_084511600.1

8. 4-hydroxyphenylacetate transport via diffusion (extracellular to periplasm)
   4-Hydroxyphenylacetate [extracellular space] <-> 4-Hydroxyphenylacetate [periplasm]

9. KDO(2)-lipid IV A transport via vector (periplasm to extracellular)
   KDO(2)-lipid IV(A) [periplasm] -> KDO(2)-lipid IV(A) [extracellular space]

10. L-cysteate transport via ABC system  (extracellular to periplasm)
   L-Cysteate [extracellular space] <-> L-Cysteate [periplasm]
   Genes: WP_028314940.1 or WP_084511313.1

11. Octadecanoate transport via facilitated irreversible diffusion (extracellular to periplasm)
   Octadecanoate (n-C18:0) [extracellular space] -> Octadecanoate (n-C18:0) [periplasm]
   Genes: WP_012609437.1 or WP_084511600.1

12. Octadecenoate (n-C18:1) transport via facilitated irreversible diffusion (extracellular to periplasm)
   Octadecenoate (n-C18:1) [extracellular space] -> Octadecenoate (n-C18:1) [periplasm]
   Genes: WP_012609437.1 or WP_084511600.1

13. Oxalate:Formate antiporter (extracellular to periplasm)
   Oxalate [extracellular space] <-> Oxalate [periplasm]
   Genes: WP_028314940.1 or WP_084511313.1

14. Salmochelin S4 Fe III transport via ton system extracellular
   H+ [periplasm] + Salmochelin-S4-Fe-III [extracellular space] -> H+ [cytosol] + Salmochelin-S4-Fe-III [periplasm]
   Genes: (WP_015947893.1 and WP_028315081.1 and WP_028316444.1 and WP_051327146.1) or (WP_015947893.1 and WP_028315083.1 and WP_028316444.1 and WP_051327146.1) or (WP_015947893.1 and WP_028315836.1 and WP_028316444.1 and WP_051327146.1)

15. Toluene  outer membrane porin transport
   Toluene [extracellular space] <-> Toluene [periplasm]
   Genes: WP_028314940.1 or WP_084511313.1

16. Tetradecanoate transport via facilitated irreversible diffusion (extracellular to periplasm)
   Tetradecanoate (n-C14:0) [extracellular space] -> Tetradecanoate (n-C14:0) [periplasm]
   Genes: WP_012609437.1 or WP_084511600.1

17. Tetradecenoate transport via facilitated irreversible diffusion (extracellular to periplasm)
   Tetradecenoate (n-C14:1) [extracellular space] -> Tetradecenoate (n-C14:1) [periplasm]
   Genes: WP_012609437.1 or WP_084511600.1

18. Novobiocin transport via diffusion (extracellular to periplasm)
   Novobiocin [extracellular space] <-> Novobiocin [periplasm]
   Genes: none (spontaneous)

19. Novobiocin transport via TolC system
   H+ [periplasm] + Novobiocin [periplasm] -> H+ [cytosol] + Novobiocin [extracellular space]
   Genes: (WP_028315603.1 and WP_028315980.1 and WP_028315981.1) or (WP_028315980.1 and WP_028315981.1 and WP_028316000.1)

20. Rifampin transport via diffusion (extracellular to periplasm)
   Rifampin [extracellular space] <-> Rifampin [periplasm]
   Genes: none (spontaneous)

21. Rifampin transport via TolC system
   H+ [periplasm] + Rifampin [periplasm] -> H+ [cytosol] + Rifampin [extracellular space]
   Genes: (WP_028315603.1 and WP_028315980.1 and WP_028315981.1) or (WP_028315980.1 and WP_028315981.1 and WP_028316000.1)

Genes: WP_028314940.1, WP_084511313.1, WP_012609437.1, WP_084511600.1, WP_015947893.1, WP_028316444.1, WP_051327146.1, WP_028315603.1, WP_028315980.1, WP_028315981.1, WP_028316000.1, WP_028315081.1, WP_028315083.1, WP_028315836.1

Subsystem: Transport, Outer Membrane